Regulon: gene06295-v1.0-hybrid targets
Species: Fragaria vesca
Database: PlantRegMap
Method: promoter motif matches that lie in conserved elements or pass the FunTFBS conservation filter

Targets with a functional binding site (FunTFBS) (2):
gene04228-v1.0-hybrid, gene02575-v1.0-hybrid

Targets with a motif in a conserved element (16):
gene02221-v1.0-hybrid, gene02318-v1.0-hybrid, gene02652-v1.0-hybrid, gene04864-v1.0-hybrid, gene06332-v1.0-hybrid, gene09125-v1.0-hybrid, gene10841-v1.0-hybrid, gene12673-v1.0-hybrid, gene22419-v1.0-hybrid, gene23878-v1.0-hybrid, gene25437-v1.0-hybrid, gene26547-v1.0-hybrid, gene29586-v1.0-hybrid, gene30654-v1.0-hybrid, gene31320-v1.0-hybrid, gene34657-v1.0-hybrid
